Organism: Ascidiaceihabitans donghaensis. Proteins placed by automatic annotation (unreviewed entries).

Sub-pathway: (S)-malate from isocitrate
Step 2 of 2: malate synthase (EC 2.3.3.9). Genes: glcB (ASD8599_03898, A0A2R8BPC9)
  glyoxylate + acetyl-CoA + H2O = (S)-malate + CoA + H(+) [RHEA:18181]

Pathway: glyoxylate cycle (carbohydrate metabolism) in Ascidiaceihabitans donghaensis.
